One subsystem of 1217713.3 (emmamglass/ProbioticsAndWomensHealth), a genome-scale metabolic model of Acinetobacter proteolyticus: 23 reactions and 44 genes.
The model file names no subsystems; reactions are grouped by the subsystem or pathway that their identifiers have in BiGG, VMH, KEGG or MetaCyc, so a group may be only a fragment of its pathway.
The model names genes by KEGG entries, such as ads:FPL17_04755. These are probably homologs, not this organism's own genes.

- Ethanol + NAD ⇌ NADH + H+ + Acetaldehyde in the cytosol. ALCOHOL-DEHYDROG-RXN (EC 1.1.1.1, 1.1.1.71), encoded by ads:FPL17_04755 or bcr:BCAH187_A3528 or reh:H16_B1699 or ads:FPL17_18750 or bcf:bcf_17305 or rpa:RPA2018 or ads:FPL17_06590 or hya:HY04AAS1_1631 or pca:Pcar_2506 or bul:BW21_1944.
- H2O + NADP + Acetaldehyde ⇌ NADPH + Acetate + 2 H+ in the cytosol. Aldehyde Dehydrogenase, Putative / Antiquitin, Putative (EC 1.2.1.3, 1.2.1.4, 1.2.1.5), encoded by ads:FPL17_07610.
- H2O + NAD + Acetaldehyde ⇌ NADH + Acetate + 2 H+ in the cytosol. Aldehyde Dehydrogenase, Putative (Aldh) (EC 1.2.1.3, 1.2.1.5), encoded by bme:BMEII0141 or bxe:Bxe_A0172.
- ATP + CoA + Acetate → PPi + AMP + Acetyl-CoA + H+ in the cytosol. Acetyl-Coa Synthetase (EC 6.2.1.1), encoded by ads:FPL17_15245 or ads:FPL17_13730.
- Dihydrolipoamide + Acetyl-CoA ⇌ S-Acetyldihydrolipoamide + CoA in the cytosol. DIHYDLIPACETRANS-RXN (EC 2.3.1.12), encoded by axy:AXYL_01408 or ads:FPL17_15155 or nge:Natgr_3240 or vmo:VMUT_1161.
- Lipoamide + 2-Hydroxyethyl-ThPP ⇌ TPP + S-Acetyldihydrolipoamide in the cytosol. 2-(alpha-Hydroxyethyl)thiamine diphosphate:lipoamide (EC 1.2.4.1), encoded by ads:FPL17_15150.
- Pyruvate + TPP + H+ → CO2 + 2-Hydroxyethyl-ThPP in the cytosol. pyruvate dehydrogenase E1 component alpha subunit (EC 1.2.4.1, 2.2.1.6, 4.1.1.1), encoded by ads:FPL17_11510 or ads:FPL17_15150 or ahl:AHTJS_13815 or ads:FPL17_02595.
- Glucose-1-phosphate ⇌ D-glucose-6-phosphate in the cytosol. Phosphoglucomutase (EC 5.4.2.2, 5.4.2.5), encoded by ads:FPL17_09820 or stur:STURON_00823.
- D-glucose-6-phosphate ⇌ beta-D-Glucose 6-phosphate in the cytosol. Glucose-6-Phosphate Isomerase (EC 5.1.3.15, 5.3.1.9), encoded by xsa:SB85_13350 or stek:AXG53_18125 or ads:FPL17_13870.
- beta-D-Glucose 6-phosphate ⇌ D-fructose-6-phosphate in the cytosol. Glucose-6-Phosphate Isomerase (EC 5.3.1.9), encoded by ads:FPL17_13870.
- ALPHA-D-GLUCOSE + Protein N-pros-phosphohistidine ⇌ 6-O-phosphonato-alpha-D-glucopyranose + Protein histidine in the cytosol. Protein-N(pai)-phosphohistidine:sugar N(pai)-phosphotransferase (EC 2.7.1.69), encoded by sgl:SG1913.
- 6-O-phosphonato-alpha-D-glucopyranose ⇌ 6-O-phosphonato-beta-D-fructofuranose in the cytosol. RXN-6182 (EC 5.3.1.9), encoded by ads:FPL17_13870.
- 1,6-di-O-phosphonato-beta-D-fructofuranose + H2O ⇌ Phosphate + 6-O-phosphonato-beta-D-fructofuranose in the cytosol. D-fructose 1,6-diphosphatase (EC 3.1.3.11), encoded by ads:FPL17_08330.
- Oxaloacetate + ITP → CO2 + Phosphoenolpyruvate + IDP in the cytosol. Itp:Oxaloacetate Carboxy-Lyase (Adding Itp; Phosphoenolpyruvate-Forming) (EC 4.1.1.32), encoded by ads:FPL17_00420.
- Oxaloacetate + GTP ⇌ CO2 + GDP + Phosphoenolpyruvate in the cytosol. Gtp:Oxaloacetate Carboxy-Lyase (Adding Gtp;Phosphoenolpyruvate-Forming) (EC 4.1.1.32), encoded by ads:FPL17_00420.
- 2-Phospho-D-glycerate ⇌ H2O + Phosphoenolpyruvate in the cytosol. 14-3-2-protein (EC 4.2.1.11), encoded by ads:FPL17_04665 or pfla:Pflav_081640.
- NAD + Dihydrolipoamide-E ⇌ NADH + H+ + Enzyme N6-(lipoyl)lysine in the cytosol. Enzyme N6-(Dihydrolipoyl)Lysine:Nad+ Oxidoreductase; Dihydrolipoyl Dehydrogenase (EC 1.8.1.4), encoded by ahl:AHTJS_04040.
- 1,6-di-O-phosphonato-beta-D-fructofuranose ⇌ Glycerone-phosphate + Glyceraldehyde3-phosphate in the cytosol. 1,6-Diphosphofructose aldolase (EC 4.1.2.13), encoded by ahl:AHTJS_08770.
- Glyceraldehyde3-phosphate ⇌ Glycerone-phosphate in the cytosol. Triosephosphate Isomerase (EC 5.3.1.1), encoded by ads:FPL17_12575.
- NAD + Phosphate + Glyceraldehyde3-phosphate ⇌ NADH + H+ + 1,3-Bisphospho-D-glycerate in the cytosol. 3-phosphoglyceraldehyde dehydrogenase (EC 1.2.1.12, 1.2.1.59), encoded by ads:FPL17_07855 or xyk:GT347_12830 or ads:FPL17_01280.
- 3-Phosphoglycerate + ATP ⇌ 1,3-Bisphospho-D-glycerate + ADP in the cytosol. 3-PGK (EC 2.7.2.3), encoded by dsd:GD606_04755 or ads:FPL17_07280.
- H2O + NADP + Glyceraldehyde3-phosphate ⇌ NADPH + 2 H+ + 3-Phosphoglycerate in the cytosol. D-glyceraldehyde 3-phosphate:NADP+ oxidoreductase (EC 1.2.1.9), encoded by ttr:Tter_1239.
- 3-Phosphoglycerate ⇌ 2-Phospho-D-glycerate in the cytosol. 2-Phospho-D-glycerate 2,3-phosphomutase (EC 5.4.2.1, 5.4.2.11, 5.4.2.12), encoded by ads:FPL17_13045 or ppsc:EHS13_24340.

Subsystem: Glycolysis / Gluconeogenesis